Alpha-ribazole biosynthesis in Clostridium porci

Class: Nucleoside biosynthesis. Proteins placed by automatic annotation (unreviewed entries).

Sub-pathway: alpha-ribazole from 5,6-dimethylbenzimidazole
Step 1 of 2: nicotinate-nucleotide--dimethylbenzimidazole phosphoribosyltransferase (EC 2.4.2.21). Genes: cobT (FYJ39_01110, A0A7X2TBL4)
  5,6-dimethylbenzimidazole + nicotinate beta-D-ribonucleotide = alpha-ribazole 5'-phosphate + nicotinate + H(+) [RHEA:11196]
